DNA replication in Alteribacillus bidgolensis

Class: Genetic information processing. Proteins placed by automatic annotation (unreviewed entries).

Member: ribonucleoside-diphosphate reductase (EC 1.17.4.1). Genes: SAMN05216352_108112 (A0A1G8L1L4), SAMN05216352_108113 (A0A1G8L1T7)
  a 2'-deoxyribonucleoside 5'-diphosphate + [thioredoxin]-disulfide + H2O = a ribonucleoside 5'-diphosphate + [thioredoxin]-dithiol [RHEA:23252]
